Organism: Mycobacterium innocens. Proteins placed by automatic annotation (unreviewed entries).

Other members. Genes: pmt (LAUMK13_04232, A0A498QCY8)

Pathway: protein glycosylation (protein modification) in Mycobacterium innocens.
